AGORA2 Kingella oralis ATCC 51147: Purine catabolism
Organism: Kingella oralis ATCC 51147
7 reactions and 3 genes.
Reactions are grouped by the subsystem they have in other AGORA2 strains.

1. 5-Nucleotidase (IMP), EC 3.1.3.5, 3.1.3.99
   Water + IMP => Inosine + hydrogenphosphate  (cytoplasm)
   Genes: g.2656.peg.1099
   Rhea 27721; KEGG R01126; MetaNetX MNXR102030

2. Purine-Nucleoside Phosphorylase (Inosine), EC 2.4.2.1, 2.4.2.15
   Inosine + hydrogenphosphate <=> Hypoxanthine + alpha-D-Ribose 1-phosphate  (cytoplasm)
   Genes: g.2656.peg.1415
   Rhea 27649; KEGG R01863; MetaNetX MNXR103347

3. Purine-Nucleoside Phosphorylase (Deoxyinosine), EC 2.4.2.1, 2.4.2.4
   Deoxyinosine + hydrogenphosphate <=> 2-Deoxy-D-ribose 1-phosphate + Hypoxanthine  (cytoplasm)
   Genes: g.2656.peg.1415
   Rhea 27753; KEGG R02748; MetaNetX MNXR103348

4. Purine-Nucleoside Phosphorylase (Deoxyadenosine), EC 2.4.2.1
   2-deoxyadenosine + hydrogenphosphate <=> 2-Deoxy-D-ribose 1-phosphate + Adenine  (cytoplasm)
   Genes: g.2656.peg.1415
   Rhea 27745; KEGG R02557; MetaNetX MNXR103344

5. Purine-Nucleoside Phosphorylase (Deoxyguanosine), EC 2.4.2.1, 2.4.2.4
   Deoxyguanosine + hydrogenphosphate <=> 2-Deoxy-D-ribose 1-phosphate + Guanine  (cytoplasm)
   Genes: g.2656.peg.1415
   Rhea 27741; KEGG R01969; MetaNetX MNXR103346

6. Purine-Nucleoside Phosphorylase (Guanosine), EC 2.4.2.1, 2.4.2.15
   Guanosine + hydrogenphosphate <=> Guanine + alpha-D-Ribose 1-phosphate  (cytoplasm)
   Genes: g.2656.peg.1415
   Rhea 13236; KEGG R02147; MetaNetX MNXR103345

7. Xanthine phosphoribosyltransferase, reversible, EC 2.4.2.22, 2.4.2.8
   Diphosphate + Xanthosine 5-phosphate <=> 5-Phospho-alpha-D-ribose 1-diphosphate + Xanthine  (cytoplasm)
   Genes: g.2656.peg.2505
   MetaNetX MNXR70076

Genes: g.2656.peg.1099, g.2656.peg.1415, g.2656.peg.2505